Mannose type O-glycan biosynthesis - Mycobacterium pseudoshottsii
KEGG pathway mpse00515
Organism: Mycobacterium pseudoshottsii (Prokaryotes > Bacteria > Actinomycetota > Mycobacterium)
The steps and any description are KEGG's general ones. This genome's genes are matched to them by orthology.
Class: Metabolism > Glycan biosynthesis and metabolism

Biosynthesis of mammalian O-mannosyl glycans is initiated by the transfer of mannose from mannose-P-Dol to serine or threonine residue, followed by extensions with N-acetylglucosamine (GlcNAc) and galactose (Gal) to generate core M1, M2 and M3 glycans. Core M1 and M2 glycans can then be further attached by fucose residues, sialic acid terminals and sulfatded glucuroinc acid terminals. Core M3 glycan is involved in the synthesis of alpha-dystroglycan, a heavily glycosylated protein found in muscle and brain tissues. Core M3 glycan contains a tandem repeat of ribitol 5-phosphate (Rbo5P) and -alpha3-GlcA-beta3-Xyl- repeating structures. Defects of genes encoding core glycans and modified core M3 glycans are associated with various congenital diseases, such as muscular dystrophies caused by reduced O-mannosylation of alpha-dystroglycan in skeletal muscles.

Reactions:
- Dolichyl phosphate D-mannose + [Protein]-L-serine => (Man)1 (Ser/Thr)1. Dolichyl phosphate D-mannose + [Protein]-L-serine <=> Dolichyl phosphate + G13027 (R07620, EC 2.4.1.109). Catalysed by dolichyl-phosphate-mannose-protein mannosyltransferase: pmt (MPSD_46390).
